Tetrahydrofolate interconversion in [Clostridium] methylpentosum DSM 5476

Class: One-carbon metabolism. Proteins placed by automatic annotation (unreviewed entries).

Member: glycine hydroxymethyltransferase (EC 2.1.2.1). Genes: glyA (CLOSTMETH_03248, C0EH48)
  (6R)-5,10-methylene-5,6,7,8-tetrahydrofolate + glycine + H2O = (6S)-5,6,7,8-tetrahydrofolate + L-serine [RHEA:15481]
Member: methylenetetrahydrofolate reductase (NADH) (EC 1.5.1.54); methylenetetrahydrofolate reductase [NAD(P)H] (EC 1.5.1.20). Genes: CLOSTMETH_01556 (C0ECI5)
  (6S)-5-methyl-5,6,7,8-tetrahydrofolate + NAD(+) = (6R)-5,10-methylene-5,6,7,8-tetrahydrofolate + NADH + H(+) [RHEA:19821]
Member: formate--tetrahydrofolate ligase (EC 6.3.4.3). Genes: fhs (CLOSTMETH_00517, C0E9L8)
  (6S)-5,6,7,8-tetrahydrofolate + formate + ATP = (6R)-10-formyltetrahydrofolate + ADP + phosphate [RHEA:20221]
Member: methenyltetrahydrofolate cyclohydrolase (EC 3.5.4.9); methylenetetrahydrofolate dehydrogenase (NADP(+)) (EC 1.5.1.5). Genes: folD (CLOSTMETH_02823, C0EG31)
  (6R)-5,10-methenyltetrahydrofolate + H2O = (6R)-10-formyltetrahydrofolate + H(+) [RHEA:23700]
  (6R)-5,10-methylene-5,6,7,8-tetrahydrofolate + NADP(+) = (6R)-5,10-methenyltetrahydrofolate + NADPH [RHEA:22812]
